Taurine and hypotaurine metabolism - Bombus huntii (Hunt bumble bee)
KEGG pathway bhun00430
Organism: Bombus huntii (Hunt bumble bee) (Eukaryotes > Animals > Insects > Hymenoptera)
The steps and any description are KEGG's general ones. This genome's genes are matched to them by orthology.
Class: Metabolism > Metabolism of other amino acids

[Reactions]
* L-Cysteine => 3-Sulfino-L-alanine. L-Cysteine + Oxygen <=> 3-Sulfino-L-alanine (R00893, EC 1.13.11.20). Catalysed by cysteine dioxygenase: 126872274.
* L-Cysteate => Taurine. L-Cysteate <=> Taurine + CO2 (R01682, EC 4.1.1.15, 4.1.1.29). Catalysed by glutamate decarboxylase: Gad1 (126872321); sulfinoalanine decarboxylase / aspartate 1-decarboxylase: 126870733, 126871800, black (126874612).
* Taurine => 5-L-Glutamyl-taurine. (5-L-Glutamyl)-peptide + Taurine <=> Peptide + 5-L-Glutamyl-taurine (R01687, EC 2.3.2.2). Catalysed by gamma-glutamyltranspeptidase / glutathione hydrolase / leukotriene-C4 hydrolase: 126864411, 126871537.
* 3-Sulfino-L-alanine => Hypotaurine. 3-Sulfino-L-alanine <=> Hypotaurine + CO2 (R02466, EC 4.1.1.15, 4.1.1.29). Catalysed by glutamate decarboxylase: Gad1; sulfinoalanine decarboxylase / aspartate 1-decarboxylase: 126870733, 126871800, black.
* Cysteamine => Hypotaurine. Cysteamine + Oxygen <=> Hypotaurine (R02467, EC 1.13.11.19). Catalysed by cysteamine dioxygenase: 126878270.
